AGORA2 Lachnospiraceae nov ERR2221278: genome-scale metabolic model of Lachnospiraceae nov ERR2221278 (version 2.01)
AGORA2 reconstructs the metabolism of human-associated microbes: drafts from KBase/ModelSEED refined with the DEMETER pipeline (Heinken et al. 2023, PMID 36658342).

The model has 1118 reactions, 1047 metabolites and 1032 genes. Metabolites by compartment: cytoplasm 930, extracellular 117.
Reactions are grouped by the subsystem they have in other AGORA2 strains.

Subsystems (reactions, genes):
- Glycerophospholipid metabolism: 161, 27
- Transport, extracellular: 131, 233
- Exchange/demand reaction: 126, 112
- Fatty acid synthesis: 96, 20
- Cell wall biosynthesis: 43, 26
- Nucleotide interconversion: 42, 37
- Glycolysis/gluconeogenesis: 30, 50
- Vitamin B12 metabolism: 28, 15
- Valine, leucine, and isoleucine metabolism: 24, 18
- Pentose phosphate pathway: 23, 57
- Starch and sucrose metabolism: 21, 17
- Folate metabolism: 20, 16
- Methionine and cysteine metabolism: 19, 18
- Peptide metabolism: 18, 3
- Glycine, serine, alanine, and threonine metabolism: 18, 32
- Arginine and proline metabolism: 17, 21
- Pyruvate metabolism: 17, 62
- Ubiquinone and other terpenoid-quinone biosynthesis: 14, 2
- Terpenoid backbone biosynthesis: 14, 9
- Aminosugar metabolism: 13, 21
- Fructose and mannose metabolism: 13, 35
- Pyrimidine synthesis: 12, 19
- Purine synthesis: 11, 10
- Histidine metabolism: 11, 11
- Phenylalanine metabolism: 11, 15
- NAD metabolism: 11, 8
- Purine catabolism: 10, 19
- Glyoxylate and dicarboxylate metabolism: 10, 11
- Pyrimidine catabolism: 9, 10
- Glutamate metabolism: 8, 14
- Tryptophan metabolism: 8, 7
- Galactose metabolism: 8, 18
- CoA synthesis: 7, 5
- Lysine metabolism: 6, 7
- Pentose and glucuronate interconversions: 6, 13
- Urea cycle: 6, 9
- Alanine and aspartate metabolism: 6, 8
- Plant polysaccharide degradation: 6, 11
- Citric acid cycle: 6, 6
- Propanoate metabolism: 5, 25
- Heme synthesis: 5, 5
- Butanoate metabolism: 4, 6
- Vitamin B6 metabolism: 4, 4
- Tyrosine metabolism: 4, 7
- Cholesterol metabolism: 4, 3
- Inositol phosphate metabolism: 4, 5
- Unassigned: 4, 5
- Beta-alanine metabolism: 3, 1
- Respiration: 3, 20
- Vitamin B2 metabolism: 3, 6
- Nucleotide salvage pathway: 3, 2
- ROS detoxification: 3, 6
- Thiamine metabolism: 3, 8
- Fatty acid oxidation: 2, 4
- Glutathione metabolism: 2, 3
- Nucleotide sugar metabolism: 2, 3
- tRNA Charging: 2, 2
- Lipopolysaccharide biosynthesis: 2, 4
- Biosynthesis of siderophore group nonribosomal peptides: 2, 2
- Carbon fixation pathways in prokaryotes: 1, 3
- Aminobenzoate degradation: 1, 1
- Ascorbate and aldarate metabolism: 1, 1
- Biotin metabolism: 1, 4
- Benzoate degradation: 1, 1
- Tetrahydrobiopterin metabolism: 1, 1
- Squalene and cholesterol synthesis: 1, 1
- Naphthalene degradation: 1, 1
- Oxidative phosphorylation: 1, 1
- Lipoate metabolism: 1, 1
- Selenoamino acid metabolism: 1, 1
- Others: 1, 1
- Sulfur metabolism: 1, 2
- Reactions with no subsystem: 1, 0